CDP-diacylglycerol biosynthesis in Parasporobacterium paucivorans DSM 15970

Class: Phospholipid metabolism. Proteins placed by automatic annotation (unreviewed entries).

Sub-pathway: CDP-diacylglycerol from sn-glycerol 3-phosphate
Step 3 of 3: phosphatidate cytidylyltransferase (EC 2.7.7.41). Genes: SAMN02745691_00161 (A0A1M6AG53)
  a 1,2-diacyl-sn-glycero-3-phosphate + CTP + H(+) = a CDP-1,2-diacyl-sn-glycerol + diphosphate [RHEA:16229]
